Organism: Canis lupus familiaris

Receptors in cell-cell communication lists:
1. LHFPL4: listed by ConnectomeDB2025; inferred from the human pair; PMID 29742426
2. NRXN1: listed by ConnectomeDB2025; inferred from the human pair; PMID 16242404, 21424692, 8576240
3. NRXN2: listed by ConnectomeDB2025; inferred from the human pair; PMID 21424692, 8576240
4. NRXN3: listed by ConnectomeDB2025; inferred from the human pair; PMID 8576240

Ligand: NLGN2